A KEGG organism pathway
Organism: Marinobacterium iners (Prokaryotes > Bacteria > other Gammaproteobacteria > Marinobacterium)
Derived from the reference map by orthology, which does not show that the pathway is active here.

Reaction sequence 1:
1) L-Glutamate => N-Acetyl-L-glutamate. Acetyl-CoA + L-Glutamate <=> CoA + N-Acetyl-L-glutamate (R00259, EC 2.3.1.1). Catalysed by glutamate N-acetyltransferase / amino-acid N-acetyltransferase: CFI10_06495; amino-acid N-acetyltransferase: CFI10_18215.
2) N-Acetyl-L-glutamate => N-Acetyl-L-glutamate 5-phosphate. ATP + N-Acetyl-L-glutamate <=> ADP + N-Acetyl-L-glutamate 5-phosphate (R02649, EC 2.7.2.8). Catalysed by acetylglutamate kinase: argB (CFI10_18605).
3) N-Acetyl-L-glutamate 5-phosphate => N-Acetyl-L-glutamate 5-semialdehyde. N-Acetyl-L-glutamate 5-semialdehyde + Orthophosphate + NADP+ <=> N-Acetyl-L-glutamate 5-phosphate + NADPH + H+ (R03443, EC 1.2.1.38). Catalysed by N-acetyl-gamma-glutamyl-phosphate reductase: CFI10_16660.
4) N-Acetyl-L-glutamate 5-semialdehyde => N-Acetylornithine. N-Acetylornithine + 2-Oxoglutarate <=> N-Acetyl-L-glutamate 5-semialdehyde + L-Glutamate (R02283, EC 2.6.1.11). Catalysed by acetylornithine/N-succinyldiaminopimelate aminotransferase: CFI10_03785.
5) N-Acetylornithine => L-Ornithine. N-Acetylornithine + H2O <=> Acetate + L-Ornithine (R00669, EC 3.5.1.16). Catalysed by acetylornithine deacetylase: CFI10_18210. Alternatively: N-Acetylornithine + L-Glutamate <=> L-Ornithine + N-Acetyl-L-glutamate (R02282, EC 2.3.1.35). Catalysed by glutamate N-acetyltransferase / amino-acid N-acetyltransferase: CFI10_06495.

Reaction sequence 2:
1) Carbamoyl phosphate + L-Ornithine => L-Citrulline. Carbamoyl phosphate + L-Ornithine <=> Orthophosphate + L-Citrulline (R01398, EC 2.1.3.3). Catalysed by ornithine carbamoyltransferase: argF (CFI10_03780).
2) L-Citrulline + L-Aspartate => N-(L-Arginino)succinate. ATP + L-Citrulline + L-Aspartate <=> AMP + Diphosphate + N-(L-Arginino)succinate (R01954, EC 6.3.4.5). Catalysed by argininosuccinate synthase: CFI10_03805.
3) N-(L-Arginino)succinate => L-Arginine + Fumarate. N-(L-Arginino)succinate <=> Fumarate + L-Arginine (R01086, EC 4.3.2.1). Catalysed by argininosuccinate lyase: argH (CFI10_00995).

Reaction sequence 3 (genes listed for only part of it):
1) Ammonia => L-Glutamine. ATP + L-Glutamate + Ammonia <=> ADP + Orthophosphate + L-Glutamine (R00253, EC 6.3.1.2). Catalysed by glutamine synthetase: glnT (CFI10_12410), glnA (CFI10_16250).
2) L-Glutamine => Carbamoyl phosphate. 2 ATP + L-Glutamine + HCO3- + H2O <=> 2 ADP + Orthophosphate + L-Glutamate + Carbamoyl phosphate (R00575, EC 6.3.5.5). Catalysed by carbamoyl-phosphate synthase large subunit: carB (CFI10_02650); carbamoyl-phosphate synthase small subunit: CFI10_02645.
3) Carbamoyl phosphate => L-Citrulline. Reaction R01398 (argF), as in step 1 of reaction sequence 2.
4) L-Citrulline => N-(L-Arginino)succinate. Reaction R01954 (CFI10_03805), as in step 2 of reaction sequence 2.
5) N-(L-Arginino)succinate => L-Arginine. Reaction R01086 (argH), as in step 3 of reaction sequence 2.
6) L-Arginine => CO2 + Ammonia. Reaction R13308. No gene is listed for this step.

Further reactions:
  N-Acetyl-L-citrulline => L-Citrulline. N-Acetyl-L-citrulline + H2O <=> Acetate + L-Citrulline (R09107, EC 3.5.1.16). Catalysed by acetylornithine deacetylase: CFI10_18210.
  L-Glutamate <=> Ammonia. L-Glutamate + NAD+ + H2O <=> 2-Oxoglutarate + Ammonia + NADH + H+ (R00243, EC 1.4.1.2). Catalysed by glutamate dehydrogenase: CFI10_11885.
  L-Glutamate <=> Ammonia. L-Glutamate + NADP+ + H2O <=> 2-Oxoglutarate + Ammonia + NADPH + H+ (R00248, EC 1.4.1.4). Catalysed by glutamate dehydrogenase (NADP+): CFI10_02180.
  L-Glutamine => Ammonia. L-Glutamine + H2O <=> L-Glutamate + Ammonia (R00256, EC 6.3.5.5). Catalysed by carbamoyl-phosphate synthase large subunit: carB; carbamoyl-phosphate synthase small subunit: CFI10_02645.
  Urea => Ammonia + HCO3-. Urea + 2 H2O <=> HCO3- + 2 Ammonia (R13420, EC 3.5.1.5). Catalysed by urease subunit alpha: ureC (CFI10_06635); urease subunit beta: CFI10_06630; urease subunit gamma: ureA (CFI10_06625).
  2-Oxoglutarate => L-Glutamate. L-Alanine + 2-Oxoglutarate <=> Pyruvate + L-Glutamate (R00258, EC 2.6.1.2). Catalysed by alanine-synthesizing transaminase: CFI10_12040.
  2-Oxoglutarate => L-Glutamate. L-Aspartate + 2-Oxoglutarate <=> Oxaloacetate + L-Glutamate (R00355, EC 2.6.1.1). Catalysed by aspartate aminotransferase: CFI10_10980, CFI10_15310; aspartate aminotransferase: CFI10_12535.

Name of this pathway: Arginine biosynthesis - Marinobacterium iners
KEGG pathway mgeo00220
Class: Metabolism > Amino acid metabolism

Modules complete in this genome:
  Ornithine biosynthesis, glutamate => ornithine (M00028)
  Arginine biosynthesis, ornithine => arginine (M00844)
